Pentose phosphate pathway in Paenibacillus popilliae ATCC 14706
Subsystem of EMBL GEMs Paenibacillus popilliae ATCC 14706, a genome-scale metabolic model of Paenibacillus popilliae ATCC 14706. It holds 10 reactions and 12 genes.
The model file names no subsystems; reactions are grouped by the subsystem or pathway that their identifiers have in BiGG, VMH, KEGG or MetaCyc, so a group may be only a fragment of its pathway.

- D-Glucose 6-phosphate + NADP+ <=> 6-phospho-D-glucono-1,5-lactone + H+ + NADPH in the cytosol. Glucose 6-phosphate dehydrogenase (EC 1.1.1.49), encoded by WP_006287103.1.
- 6-phospho-D-glucono-1,5-lactone + H2O => 6-Phospho-D-gluconate + H+ in the cytosol. 6-phosphogluconolactonase (EC 3.1.1.31), encoded by WP_006286885.1.
- 6-Phospho-D-gluconate + NADP+ => CO2 + NADPH + D-Ribulose 5-phosphate in the cytosol. Phosphogluconate dehydrogenase (EC 1.1.1.44), encoded by WP_006284953.1.
- D-Ribulose 5-phosphate <=> D-Xylulose 5-phosphate in the cytosol. Ribulose 5-phosphate 3-epimerase (EC 5.1.3.1), encoded by WP_006285007.1.
- Alpha-D-Ribose 5-phosphate + D-Xylulose 5-phosphate <=> Glyceraldehyde 3-phosphate + Sedoheptulose 7-phosphate in the cytosol. Transketolase (EC 2.2.1.1), encoded by WP_006287055.1 or (WP_006284894.1 and WP_006284895.1).
- D-Erythrose 4-phosphate + D-Xylulose 5-phosphate <=> D-Fructose 6-phosphate + Glyceraldehyde 3-phosphate in the cytosol. Transketolase (EC 2.2.1.1), encoded by WP_006287055.1 or (WP_006284894.1 and WP_006284895.1).
- ATP + Sedoheptulose 7-phosphate => ADP + H+ + Sedoheptulose 1,7-bisphosphate in the cytosol. Phosphofructokinase (s7p) (EC 2.7.1.11), encoded by WP_006287731.1.
- Sedoheptulose 1,7-bisphosphate <=> Dihydroxyacetone phosphate + D-Erythrose 4-phosphate in the cytosol. Sedoheptulose 1,7-bisphosphate D-glyceraldehyde-3-phosphate-lyase (EC 4.1.2.13), encoded by WP_006287208.1.
- Alpha-D-Ribose 5-phosphate <=> D-Ribulose 5-phosphate in the cytosol. Ribose-5-phosphate isomerase (EC 5.3.1.6), encoded by WP_006284745.1 or WP_042229000.1.
- D-Glucose 6-phosphate <=> Beta D glucose 6 phosphate in the cytosol. Glucose 6 phosphate isomerase (EC 5.3.1.9), encoded by WP_042228863.1.

Genes: WP_006287208.1, WP_006287103.1, WP_042228863.1, WP_006284953.1, WP_006287731.1, WP_006286885.1, WP_006285007.1, WP_006284745.1, WP_042229000.1, WP_006287055.1, WP_006284894.1, WP_006284895.1